Organism: Populus trichocarpa
Source: MapMan bin assignment (PLAZA 5.0)

Oxygenase (3):
LOC18107663 LOC18107349 LOC7471467

Kinase (1):
LOC7467648

Multifunctional pyrophosphorylase (1):
- LOC7467856 (UDP-sugar pyrophosphorylase)

MapMan bin: Carbohydrate metabolism > nucleotide sugar biosynthesis > UDP-D-glucuronic acid biosynthesis > myo-inositol oxidation pathway (MIOP)
Identifier: 3.13.3.2
Parent bin: Carbohydrate metabolism > nucleotide sugar biosynthesis > UDP-D-glucuronic acid biosynthesis
Child terms with annotated genes: Carbohydrate metabolism > nucleotide sugar biosynthesis > UDP-D-glucuronic acid biosynthesis > myo-inositol oxidation pathway (MIOP) > myo-inositol oxygenase (3); Carbohydrate metabolism > nucleotide sugar biosynthesis > UDP-D-glucuronic acid biosynthesis > myo-inositol oxidation pathway (MIOP) > D-glucuronic acid kinase (1); Carbohydrate metabolism > nucleotide sugar biosynthesis > UDP-D-glucuronic acid biosynthesis > myo-inositol oxidation pathway (MIOP) > multifunctional UDP-monosaccharide pyrophosphorylase (1)
